PALS1: predicted functional interactions
Reactome functional interaction network. Organism: Homo sapiens.

- PALS1 has a predicted functional interaction (classifier score) with AMOT (0.91), CRB1 (0.89), LIN7C (0.96), PARD6A (0.91).